Clusters of the STRING functional association network
Organism: Aggregatibacter actinomycetemcomitans

Mixed, incl. Acetate metabolic process, and Outer membrane lipoprotein carrier protein LolA: AMQ94213.1, AMQ94214.1, AMQ94216.1, AMQ94217.1, AMQ94218.1, AMQ94219.1
Ribosome: rpsI, rplM, rplI, rpsR, rpsF
Phosphopantetheine attachment site, and Phosphatidic acid metabolic process: AMQ94220.1, AMQ94221.1, AMQ94222.1, AMQ94223.1, AMQ94224.1
3-oxoacyl-[acyl-carrier-protein] synthase activity, and KR domain: fabH, fabD, fabG, AMQ94208.1, fabG-2, AMQ94211.1, fabB
Mostly uncharacterized, incl. TatD related DNase, and Phosphopantetheine: AMQ93347.1, acpP, AMQ94544.1, AMQ94545.1, AMQ94546.1, AMQ94547.1, AMQ94548.1, mltG, tmk, AMQ94553.1, AMQ94554.1
Mixed, incl. TatD related DNase, and Phosphopantetheine: acpP, mltG, tmk, AMQ94553.1, AMQ94554.1
Mixed, incl. Class II aldolase/adducin N-terminal, and NADP oxidoreductase coenzyme F420-dependent: AMQ94544.1, AMQ94545.1, AMQ94546.1, AMQ94547.1, AMQ94548.1
Biotin metabolic process, and Thiamine transport: AMQ93582.1, bioA, AMQ94078.1, AMQ94079.1, bioC, bioD, yceD, plsX, AMQ94089.1, AMQ94795.1, thiB, thiP, thiQ, bioB, bioD-2
Biotin metabolic process, and Methyltransferase domain 25: AMQ93582.1, bioA, AMQ94078.1, AMQ94079.1, bioC, bioD, yceD, plsX, bioB, bioD-2
Biotin metabolic process: bioA, AMQ94078.1, bioD, bioB, bioD-2
Mixed, incl. Spermidine metabolic process, and Phosphoethanolamine transferase: AMQ94917.1, AMQ94918.1, AMQ94919.1, AMQ94920.1, AMQ94921.1
Mixed, incl. Rhodanese Homology Domain, and Shikimate metabolic process: glpE, AMQ95135.1, AMQ93883.1, AMQ93884.1, tsaC, aroE
Fructose and mannose metabolism, and Pentose phosphate pathway: cra, manA, galE, prs, AMQ93444.1, fbp, pfkA, rpiA, zwf, pgl, gnd, pgk, fbaA, AMQ93946.1, galU, eno, glpX, deoC, AMQ94165.1, AMQ94166.1, manX, cpsB, tkt, tal, tpiA, AMQ94357.1, manX-2, AMQ94376.1, manZ, gap, galM, galK, galT, AMQ94433.1, AMQ94523.1, fruK, AMQ94525.1, gpmA, AMQ94560.1, rbsK, AMQ94752.1, mtlD, AMQ95173.1, AMQ94766.1, AMQ94767.1, gntR, idnK, ptsH, ptsI, AMQ94948.1, pgi, AMQ95023.1, pyk
Fructose and mannose metabolism, and Pentose phosphate pathway: cra, manA, prs, fbp, pfkA, rpiA, zwf, pgl, gnd, pgk, fbaA, AMQ93946.1, eno, glpX, deoC, AMQ94165.1, AMQ94166.1, manX, cpsB, tkt, tal, tpiA, manX-2, AMQ94376.1, manZ, gap, AMQ94523.1, fruK, AMQ94525.1, gpmA, AMQ94560.1, rbsK, AMQ94752.1, mtlD, AMQ95173.1, AMQ94766.1, AMQ94767.1, gntR, idnK, ptsH, ptsI, AMQ94948.1, pgi, AMQ95023.1, pyk
Pentose phosphate pathway, and Glycolysis: prs, fbp, pfkA, rpiA, pgk, fbaA, eno, glpX, deoC, tkt, tal, tpiA, gap, gpmA, rbsK, AMQ94766.1, AMQ94767.1, AMQ94948.1, pgi, AMQ95023.1, pyk
Glycolysis, and Transketolase or transaldolase activity: fbp, pfkA, pgk, fbaA, eno, glpX, tkt, tal, tpiA, gap, gpmA, AMQ94766.1, AMQ94767.1, pgi, pyk
Pentose phosphate pathway: pfkA, glpX, tkt, tal, pgi
Glycolysis: pgk, fbaA, eno, tpiA, gap, gpmA, pyk
Fructose and mannose metabolism, and HPr-like superfamily: cra, manA, AMQ93946.1, AMQ94165.1, AMQ94166.1, manX, cpsB, manX-2, AMQ94376.1, manZ, AMQ94523.1, fruK, AMQ94525.1, AMQ94560.1, AMQ94752.1, mtlD, AMQ95173.1, gntR, ptsH, ptsI
Import across plasma membrane: AMQ94165.1, AMQ94166.1, manX, manX-2, AMQ94376.1, manZ
Phosphotransferase system: AMQ94523.1, fruK, AMQ94525.1, AMQ94752.1, ptsH, ptsI
Galactose metabolic process: galE, galU, galM, galK, galT
Pyruvate metabolism, and Cellular respiration: fdhE, mdh, lpdA, aceF, aceE, ackA, AMQ93251.1, AMQ93303.1, accA, lldD, AMQ93386.1, adhE, AMQ93419.1, fumC, AMQ93558.1, pflA, pflB, focA, AMQ93624.1, ppiD, atoD, AMQ93704.1, AMQ93705.1, AMQ93706.1, pckA, AMQ94047.1, fghA, AMQ94310.1, accC, frdA, AMQ94460.1, frdC, frdD, AMQ94464.1, AMQ94542.1, AMQ94684.1, AMQ94774.1, sucA, odhB, sucC, sucD, AMQ94840.1, fdxH, fdnG, AMQ94843.1, accD, AMQ95077.1, oadA, oadG
Pyruvate metabolism, and Glyoxylate and dicarboxylate metabolism: fdhE, mdh, ackA, AMQ93251.1, AMQ93303.1, lldD, AMQ93386.1, adhE, fumC, AMQ93558.1, pflA, pflB, focA, AMQ93624.1, pckA, AMQ94047.1, fghA, AMQ94464.1, AMQ94542.1, AMQ94684.1, AMQ94774.1, AMQ94840.1, fdxH, fdnG, AMQ94843.1, AMQ95077.1, oadA, oadG
Mixed, incl. Glyoxylate and dicarboxylate metabolism, and Decarboxylation-driven active transmembrane transporter activity: fdhE, mdh, fumC, AMQ93624.1, pckA, fghA, AMQ94542.1, AMQ94840.1, fdxH, fdnG, AMQ94843.1, AMQ95077.1, oadA, oadG
Decarboxylation-driven active transmembrane transporter activity, and Biotin-binding site: pckA, AMQ94542.1, AMQ95077.1, oadA, oadG
Formate dehydrogenase (NAD+) activity, and Serine aminopeptidase, S33: fghA, AMQ94840.1, fdxH, fdnG, AMQ94843.1
Pyruvate metabolism, and Polyketide synthase, enoylreductase domain: ackA, AMQ93251.1, AMQ93303.1, lldD, AMQ93386.1, adhE, AMQ93558.1, pflA, pflB, focA, AMQ94047.1, AMQ94464.1, AMQ94684.1, AMQ94774.1
Naphthalene degradation, and acetyl-CoA biosynthetic process: ackA, AMQ93251.1, adhE, AMQ94047.1, AMQ94464.1, AMQ94774.1
Citrate cycle (TCA cycle), and CoA carboxylase activity: lpdA, aceF, aceE, accA, AMQ93419.1, ppiD, AMQ94310.1, accC, frdA, AMQ94460.1, frdC, frdD, sucA, odhB, sucC, sucD, accD
CoA carboxylase activity: accA, AMQ93419.1, AMQ94310.1, accC, accD
Citrate cycle (TCA cycle): lpdA, aceF, aceE, sucA, odhB, sucC, sucD
RNA polymerase, and Transcription termination: nusA, rpoA, rpoC, rpoB, nusG, rpoZ
Mixed, incl. Amino sugar metabolic process, and Hexosaminidase activity: nagA, nagB, nanA, AMQ93310.1, nanK, nanE, nanM, AMQ93315.1, AMQ93327.1, hinT, AMQ93563.1, nagZ, glmS, murQ, anmK, glmU, dspB, nagK, glmM, AMQ95061.1
Amino sugar metabolic process, and ROK family: nagA, nagB, nanA, AMQ93310.1, nanK, nanE, nanM, AMQ93315.1, AMQ93327.1, glmS, murQ, anmK, glmU, glmM, AMQ95061.1
N-acetylneuraminate metabolic process, and ROK family: nagA, nagB, nanA, AMQ93310.1, nanK, nanE, nanM, AMQ93315.1, AMQ93327.1, AMQ95061.1
N-acetylneuraminate metabolic process: nagA, nagB, nanA, nanK, nanE
1,6-anhydro-N-acetyl-beta-muramic acid catabolic process, and MobA-like NTP transferase: glmS, murQ, anmK, glmU, glmM
Hexosaminidase activity, and HIT-like superfamily: hinT, AMQ93563.1, nagZ, dspB, nagK
Mixed, incl. Inositol phosphate metabolism, and Glucuronate metabolic process: AMQ93228.1, iolB, AMQ93312.1, AMQ93313.1, AMQ93418.1, AMQ93648.1, AMQ93649.1, uxuA, AMQ93651.1, AMQ93653.1, AMQ93654.1, AMQ95128.1, AMQ93655.1, uxaC, AMQ93657.1, AMQ94239.1, suhB, iolG, iolE, iolD, iolC, AMQ94758.1
